A KEGG organism pathway
Organism: Chlorocebus sabaeus (green monkey) (Eukaryotes > Animals > Mammals > Primates)
Projected from a reference pathway through KEGG orthologs, so not all of it need apply to this organism.

Interactions and regulation (reference wiring, genes placed by orthology)
  The complex of KLRD1 + KLRC1 activates PTPN6 and PTPN11.
  PTPN11 inhibits VAV3/VAV1/VAV2, LCP2 and LAT/LAT2 by dephosphorylation.
  LCP2 activates GRB2.
  GRB2 activates SOS1/SOS2.
  SOS1/SOS2 activates HRAS/KRAS/NRAS.
  HRAS/KRAS/NRAS activates BRAF/RAF1/ARAF.
  BRAF/RAF1/ARAF activates MAP2K1/MAP2K2 by phosphorylation.
  MAP2K1/MAP2K2 activates MAPK1/MAPK3 by phosphorylation.
  MAPK1/MAPK3 acts indirectly on CSF2 and IFNG.
  IFNG activates IFNGR1/IFNGR2 and IFNAR1 group (IFNAR1, IFNAR2, IFNGR1, IFNGR2).
  IFNGR1/IFNGR2 acts indirectly on FAS.
  IFNAR1 group acts indirectly on TNFSF10.
  TNFSF10 activates TNFRSF10B/TNFRSF10A.
  VAV3/VAV1/VAV2 activates RAC1/RAC2/RAC3.
  RAC1/RAC2/RAC3 activates PAK1.
  PAK1 activates MAP2K1/MAP2K2 by phosphorylation.
  LAT/LAT2 activates GRB2.
  PTPN6 inhibits VAV3/VAV1/VAV2, LCP2 and LAT/LAT2 by dephosphorylation.
  ICAM1/ICAM2 activates the complex of ITGAL + ITGB2.
  ICAM1/ICAM2 activates the complex of ITGB2 + ITGAL.
  The complex of ITGB2 + ITGAL activates PTK2B and VAV3/VAV1/VAV2.
  PTK2B activates RAC1/RAC2/RAC3.
  LCK activates TYROBP by phosphorylation.
  TYROBP activates ZAP70 and SYK.
  TYROBP binds the complex of KLRD1 + 103218582 [KLRC2_3] and NCR2.
  SYK activates PIK3CA group (PIK3CA, PIK3CD, PIK3CB, PIK3R1, PIK3R3, PIK3R2) and SHC1 group (SHC1, SHC2, SHC3, SHC4).
  SYK activates LCP2, LAT/LAT2 and LAT by phosphorylation.
  SHC1 group activates GRB2.
  PIK3CA group activates RAC1/RAC2/RAC3.
  LAT activates GRB2 and PLCG1/PLCG2.
  ZAP70 activates PIK3CA group and SHC1 group.
  ZAP70 activates LCP2, LAT/LAT2 and LAT by phosphorylation.
  SH3BP2 binds VAV3/VAV1/VAV2 and PLCG1/PLCG2.
  PLCG1/PLCG2 activates VAV3/VAV1/VAV2.
  103224088 [IGH] group (103224088 [IGH], 103229820 [IGH], 103229828 [IGH], 103229838 [IGH], 103229839 [IGH], 103229845 [IGH], 103229849 [IGH], 103229850 [IGH], 103229864 [IGH], 103229935 [IGH], 103229939 [IGH], 103229942 [IGH], 103229943 [IGH], 103247608 [IGH]) activates 103223675 [FCGR3].
  FYN activates TYROBP, FCER1G and CD247 by phosphorylation.
  CD247 activates ZAP70 and SYK.
  CD247 binds NCR1 and 103223675 [FCGR3].
  FCER1G activates ZAP70 and SYK.
  FCER1G binds NCR1 and 103223675 [FCGR3].
  RAET1G/RAET1E/103240133 [RAET1] activates KLRK1.
  103221768 [MIC]/103221769 [MIC] activates KLRK1.
  ULBP1 group (ULBP1, ULBP3, 103240135 [ULBP], 103240137 [ULBP], 103240144 [ULBP]) activates KLRK1.
  CD48 activates CD244.
  CD244 activates SH2D1B, SH2D1A and LAT.
  SH2D1A activates FYN.
  FYN activates CD244 by phosphorylation.
  HCST activates PLCG1/PLCG2, PIK3CA group and GRB2.
  HCST binds KLRK1.
  PPP3CC group (PPP3CC, PPP3CB, PPP3CA, PPP3R2, PPP3R1) activates NFATC2/NFATC1 by dephosphorylation.
  NFATC2/NFATC1 acts indirectly on CSF2.
  IFNG group (IFNG, IFNA8, IFNA2, IFNB1, 103219366 [IFNA], 103219370 [IFNA], 103219372 [IFNA], 103219377 [IFNA], 103219378 [IFNA], 103219379 [IFNA], 103219381 [IFNA]) activates IFNAR1 group.
  FASLG activates FAS.
  GZMB activates CASP3 and BID.

Genes
  PPP3CC (103215459): protein phosphatase 3 catalytic subunit gamma [K04348; EC 3.1.3.16]
  TNFRSF10B (103215469): TNF receptor superfamily member 10b [K04722]
  TNFRSF10A (103215472): TNF receptor superfamily member 10a [K04722]
  PTK2B (103215524): protein tyrosine kinase 2 beta [K05871; EC 2.7.10.2]
  PPP3CB (103215997): protein phosphatase 3 catalytic subunit beta [K04348; EC 3.1.3.16]
  PRF1 (103216048): perforin 1 [K07818]
  FAS (103216224): Fas cell surface death receptor [K04390]
  IFNGR2 (103216867): interferon gamma receptor 2 [K05133]
  IFNAR1 (103216875): interferon alpha and beta receptor subunit 1 [K05130]
  IFNAR2 (103216889): interferon alpha and beta receptor subunit 2 [K05131]
  PTPN6 (103218491): protein tyrosine phosphatase, non-receptor type 6 [K05697; EC 3.1.3.48]
  KLRD1 (103218580): killer cell lectin like receptor D1 [K06516]
  KLRK1 (103218581): killer cell lectin like receptor K1 [K06728]
  103218582: NKG2-C type II integral membrane protein [K24233]
  KLRC1 (103218588): killer cell lectin like receptor C1 [K06541]
  KRAS (103218763): KRAS proto-oncogene, GTPase [K07827]
  PPP3R2 (103219106): protein phosphatase 3 regulatory subunit B, beta [K06268]
  103219366: interferon alpha-1/13-like [K05414]
  IFNA8 (103219367): interferon alpha 8 [K05414]
  IFNA2 (103219368): interferon alpha 2 [K05414]
  103219370: interferon alpha-1/13 [K05414]
  103219372: interferon alpha-6 [K05414]
  103219377: interferon alpha-14 [K05414]
  103219378: interferon alpha-4-like [K05414]
  103219379: interferon alpha-4 [K05414]
  103219381: interferon alpha-17-like [K05414]
  IFNB1 (103219383): interferon beta 1 [K05415]
  SHC3 (103219725): SHC adaptor protein 3 [K17448]
  SYK (103219736): spleen associated tyrosine kinase [K05855; EC 2.7.10.2]
  ITGB2 (103220048): integrin subunit beta 2 [K06464]
  PPP3R1 (103220127): protein phosphatase 3 regulatory subunit B, alpha [K06268]
  SOS1 (103220440): SOS Ras/Rac guanine nucleotide exchange factor 1 [K03099]
  PIK3CA (103221212): phosphatidylinositol-4,5-bisphosphate 3-kinase catalytic subunit alpha [K00922; EC 2.7.1.153]
  TNFSF10 (103221246): tumor necrosis factor superfamily member 10 [K04721]
  NCR2 (103221518): natural cytotoxicity triggering receptor 2 [K06742]
  103221768: MHC class I-related protein [K07985]
  103221769: MHC class I-related protein [K07985]
  PIK3R1 (103222594): phosphoinositide-3-kinase regulatory subunit 1 [K02649]
  BID (103222876): BH3 interacting domain death agonist [K04726]
  MAPK1 (103222941): mitogen-activated protein kinase 1 [K04371; EC 2.7.11.24]
  RAC2 (103223272): ras-related C3 botulinum toxin substrate 2 (rho family, small GTP binding protein Rac2) [K07860]
  SH2D1B (103223659): SH2 domain containing 1B [K07989]
  103223675: low affinity immunoglobulin gamma Fc region receptor III [K06463]
  FCER1G (103223689): Fc fragment of IgE receptor Ig [K07983]
  CD244 (103223708): CD244 molecule [K06582]
  CD48 (103223714): CD48 molecule [K06479]
  SHC1 (103223899): SHC adaptor protein 1 [K06279]
  103224088: uncharacterized LOC103224088 [K06856]
  NRAS (103224167): neuroblastoma RAS viral oncogene homolog [K07828]
  VAV3 (103224335): vav guanine nucleotide exchange factor 3 [K05730]
  PIK3R3 (103224900): phosphoinositide-3-kinase regulatory subunit 3 [K02649]
  PIK3CD (103225637): phosphatidylinositol-4,5-bisphosphate 3-kinase catalytic subunit delta [K00922; EC 2.7.1.153]
  LCK (103225952): LCK proto-oncogene, Src family tyrosine kinase [K05856; EC 2.7.10.2]
  BRAF (103227022): B-Raf proto-oncogene, serine/threonine kinase [K04365; EC 2.7.11.1]
  RAF1 (103228031): Raf-1 proto-oncogene, serine/threonine kinase [K04366; EC 2.7.11.1]
  GZMB (103228744): granzyme B [K01353; EC 3.4.21.79]
  SOS2 (103228953): SOS Ras/Rho guanine nucleotide exchange factor 2 [K03099]
  103229820: putative V-set and immunoglobulin domain-containing-like protein IGHV4OR15-8 [K06856]
  103229828: putative V-set and immunoglobulin domain-containing-like protein IGHV4OR15-8 [K06856]
  PRKCB (103229829): protein kinase [K19662; EC 2.7.11.13]
  103229838: putative V-set and immunoglobulin domain-containing-like protein IGHV4OR15-8 [K06856]
  103229839: uncharacterized LOC103229839 [K06856]
  103229845: putative V-set and immunoglobulin domain-containing-like protein IGHV4OR15-8 [K06856]
  103229849: putative V-set and immunoglobulin domain-containing-like protein IGHV4OR15-8 [K06856]
  103229850: putative V-set and immunoglobulin domain-containing-like protein IGHV4OR15-8 [K06856]
  103229864: uncharacterized LOC103229864 [K06856]
  103229935: uncharacterized LOC103229935 [K06856]
  103229939: putative V-set and immunoglobulin domain-containing-like protein IGHV4OR15-8 [K06856]
  103229942: uncharacterized LOC103229942 [K06856]
  103229943: uncharacterized LOC103229943 [K06856]
  LAT (103230245): linker for activation of T-cells [K07362]
  MAPK3 (103230532): mitogen-activated protein kinase 3 [K04371; EC 2.7.11.24]
  FASLG (103230577): Fas ligand [K04389]
  CD247 (103230656): CD247 molecule [K06453]
  ARAF (103231895): A-Raf proto-oncogene, serine/threonine kinase [K08845; EC 2.7.11.1]
  ITGAL (103231906): integrin subunit alpha L [K05718]
  PLCG2 (103233371): phospholipase [K05859; EC 3.1.4.11]
  SHC2 (103233559): SHC adaptor protein 2 [K17447]
  MAP2K2 (103233717): mitogen-activated protein kinase kinase 2 [K04369; EC 2.7.12.2]
  VAV1 (103233784): vav guanine nucleotide exchange factor 1 [K05730]
  ICAM1 (103233893): intercellular adhesion molecule 1 [K06490]
  PIK3R2 (103234391): phosphoinositide-3-kinase regulatory subunit 2 [K02649]
  HCST (103234545): hematopoietic cell signal transducer [K07988]
  TYROBP (103234547): TYRO protein tyrosine kinase binding protein [K07992]
  PRKCG (103235232): protein kinase [K19663; EC 2.7.11.13]
  NCR1 (103235283): natural cytotoxicity triggering receptor 1 [K06741]
  PPP3CA (103236040): protein phosphatase 3 catalytic subunit alpha [K04348; EC 3.1.3.16]
  CASP3 (103236614): caspase 3 [K02187; EC 3.4.22.56]
  IFNG (103238673): interferon gamma [K04687]
  PTPN11 (103239151): protein tyrosine phosphatase, non-receptor type 11 [K07293; EC 3.1.3.48]
  VAV2 (103239674): vav guanine nucleotide exchange factor 2 [K05730]
  103240133: retinoic acid early transcript 1 [K07987]
  103240135: UL16 binding protein [K07986]
  103240137: UL16 binding protein [K07986]
  ULBP1 (103240141): UL16 binding protein 1 [K07986]
  103240144: UL16 binding protein [K07986]
  RAET1G (103240146): retinoic acid early transcript 1G [K07987]
  RAET1E (103240147): retinoic acid early transcript 1E [K07987]
  IFNGR1 (103240303): interferon gamma receptor 1 [K05132]
  FYN (103240563): FYN proto-oncogene, Src family tyrosine kinase [K05703; EC 2.7.10.2]
  ULBP3 (103240715): UL16 binding protein 3 [K07986]
  ZAP70 (103241092): zeta-chain (TCR) associated protein kinase 70kDa [K07360; EC 2.7.10.2]
  PIK3CB (103241599): phosphatidylinositol-4,5-bisphosphate 3-kinase catalytic subunit beta [K00922; EC 2.7.1.153]
  GRB2 (103243048): growth factor receptor bound protein 2 [K04364]
  PRKCA (103243171): protein kinase [K02677; EC 2.7.11.13]
  ICAM2 (103243209): intercellular adhesion molecule 2 [K06523]
  RAC3 (103243748): ras-related C3 botulinum toxin substrate 3 (rho family, small GTP binding protein Rac3) [K07861]
  NFATC1 (103244028): nuclear factor of activated T-cells 1 [K04446]
  NFATC2 (103244215): nuclear factor of activated T-cells 2 [K17332]
  CSF2 (103244503): colony stimulating factor 2 [K05427]
  LCP2 (103244954): lymphocyte cytosolic protein 2 [K07361]
  MAP2K1 (103245451): mitogen-activated protein kinase kinase 1 [K04368; EC 2.7.12.2]
  SHC4 (103245659): SHC adaptor protein 4 [K17449]
  PLCG1 (103245987): phospholipase [K01116; EC 3.1.4.11]
  HRAS (103246363): HRas proto-oncogene, GTPase [K02833]
  SH3BP2 (103246457): SH3 domain binding protein 2 [K07984]
  LAT2 (103246618): linker for activation of T-cells family member 2 [K26356]
  RAC1 (103246815): ras-related C3 botulinum toxin substrate 1 (rho family, small GTP binding protein Rac1) [K04392]
  SH2D1A (103247383): SH2 domain containing 1A [K07990]
  103247608: uncharacterized LOC103247608 [K06856]
  PAK1 (103248093): p21 (RAC1) activated kinase 1 [K04409; EC 2.7.11.1]

Compounds on the reference map, across all species
Calcium cation; Diacylglycerol; D-myo-Inositol 1,4,5-trisphosphate; Phosphatidylinositol-3,4,5-trisphosphate

The pathway described above: Natural killer cell mediated cytotoxicity - Chlorocebus sabaeus (green monkey)
KEGG pathway csab04650
Class: Organismal Systems > Immune system

Natural killer (NK) cells are lymphocytes of the innate immune system that are involved in early defenses against both allogeneic (nonself) cells and autologous cells undergoing various forms of stress, such as infection with viruses, bacteria, or parasites or malignant transformation. Although NK cells do not express classical antigen receptors of the immunoglobulin gene family, such as the antibodies produced by B cells or the T cell receptor expressed by T cells, they are equipped with various receptors whose engagement allows them to discriminate between target and nontarget cells. Activating receptors bind ligands on the target cell surface and trigger NK cell activation and target cell lysis. However Inhibitory receptors recognize MHC class I molecules (HLA) and inhibit killing by NK cells by overruling the actions of the activating receptors. This inhibitory signal is lost when the target cells do not express MHC class I and perhaps also in cells infected with virus, which might inhibit MHC class I exprssion or alter its conformation. The mechanism of NK cell killing is the same as that used by the cytotoxic T cells generated in an adaptive immune response; cytotoxic granules are released onto the surface of the bound target cell, and the effector proteins they contain penetrate the cell membrane and induce programmed cell death.

Related pathways
  MAPK signaling pathway; Calcium signaling pathway; Cytokine-cytokine receptor interaction; Apoptosis; JAK-STAT signaling pathway
